A KEGG organism pathway
Organism: Larus michahellis (yellow-legged gull) (Eukaryotes > Animals > Birds > other Neoaves)
Projected from a reference pathway through KEGG orthologs, so not all of it need apply to this organism.
Only part of this genome's gene assignments is listed here.

Interactions and regulation (reference wiring, genes placed by orthology):
  141747804 [CD80] activates CD28 by binding.
  TNFSF13B activates TNFRSF13B, TNFRSF17 and TNFRSF13C by binding.
  MADCAM1 binds ITGA4.
  CXCL12 binds CXCR4.
  CD40LG activates CD40 by binding.
  IL15 binds 141738064 [IL15RA].

Genes:
  CD40 (141750209): tumor necrosis factor receptor superfamily member 5 [K03160]
  CD40LG (141748156): tumor necrosis factor ligand superfamily member 5 [K03161]
  CCR9 (141738270): C-C chemokine receptor type 9 [K04184]
  CCR10 (141732883): C-C chemokine receptor type 10 [K04185]
  CXCR4 (141746773): C-X-C chemokine receptor type 4 [K04189]
  MAP3K14 (141732529): mitogen-activated protein kinase kinase kinase 14 [K04466; EC 2.7.11.25]
  141738064: interleukin 15 receptor alpha [K05074]
  TNFRSF13B (141747478): tumor necrosis factor receptor superfamily member 13B [K05150]
  TNFRSF13C (141737745): tumor necrosis factor receptor superfamily member 13C [K05151]
  TNFRSF17 (141747997): tumor necrosis factor receptor superfamily member 17 [K05153]
  IL6 (141738825): interleukin 6 [K05405]
  141747804: CD80 antigen [K05412]
  IL15 (141743871): interleukin 15 [K05433]
  IL10 (141733638): interleukin 10 [K05443]
  TNFSF13B (141732541): tumor necrosis factor ligand superfamily member 13B [K05476]
  CD28 (141746288): CD28 antigen [K06470]
  ITGA4 (141746013): integrin alpha 4 [K06483]
  ICOS (141746291): inducible T-cell co-stimulator [K06713]
  MADCAM1 (141734363): mucosal vascular addressin cell adhesion molecule 1 [K06779]
  CXCL12 (141744976): C-X-C motif chemokine 12 [K10031]
  AICDA (141737595): activation-induced cytidine deaminase [K10989; EC 3.5.4.38]

This pathway is Intestinal immune network for IgA production - Larus michahellis (yellow-legged gull).
KEGG pathway lmic04672
Class: Organismal Systems > Immune system
